Glycine biosynthesis in Gillisia hiemivivida

Class: Amino-acid biosynthesis. Proteins placed by automatic annotation (unreviewed entries).

Sub-pathway: glycine from L-serine
Step 1 of 1: glycine hydroxymethyltransferase (EC 2.1.2.1). Genes: glyA (ES724_06560, A0A5C6ZUL2)
  (6R)-5,10-methylene-5,6,7,8-tetrahydrofolate + glycine + H2O = (6S)-5,6,7,8-tetrahydrofolate + L-serine [RHEA:15481]
